Target: JPH2
Organism: Homo sapiens
Evidence: text mining, prediction, high-throughput screens or automatic expansion of pathway diagrams; not curated as such by hand
Identifier: Q9BR39
Protein name: Junctophilin-2

Text-mined or predicted regulation:
1. MEF2A (Myocyte-specific enhancer factor 2A) induces transcription of JPH2 [ExTRI; PMID 15798210]
2. Transcription factors without a cited paper, each regulates transcription of JPH2: CTCF, EGR1, FOXA1, GATA3, HNF4A, STAT1 [PAZAR, DoRothEA confidence D]; EP300 [ENCODE-distal]; ESR1, NR3C1 [ENCODE-proximal]; MYOD1 [ReMap, DoRothEA confidence D]; TFAP2C [ENCODE-proximal, PAZAR, DoRothEA confidence D]